D-ribose degradation in Bifidobacterium adolescentis ATCC 15703

Class: Carbohydrate metabolism. Proteins placed by automatic annotation (unreviewed entries).

Sub-pathway: D-ribose 5-phosphate from beta-D-ribopyranose
Step 2 of 2: ribokinase (EC 2.7.1.15). Genes: rbsK (BAD_1485, A1A3I3)
  D-ribose + ATP = D-ribose 5-phosphate + ADP + H(+) [RHEA:13697]
